Glycolysis / Gluconeogenesis in Bartonella grahamii as4aup
Subsystem of EMBL GEMs Bartonella grahamii as4aup, a genome-scale metabolic model of Bartonella grahamii as4aup. It holds 13 reactions and 11 genes.
The model file names no subsystems; reactions are grouped by the subsystem or pathway that their identifiers have in BiGG, VMH, KEGG or MetaCyc, so a group may be only a fragment of its pathway.

1. Enolase (ENO), EC 4.2.1.11
   D-Glycerate 2-phosphate ⇌ H2O + Phosphoenolpyruvate  (cytosol)
   Genes: WP_012754996.1

2. Pyruvate kinase (PYK), EC 2.7.1.40
   ADP + H+ + Phosphoenolpyruvate → ATP + Pyruvate  (cytosol)
   Genes: WP_012754962.1 or WP_015856968.1

3. L-lactate dehydrogenase (LDH_L), EC 1.1.1.27
   L-Lactate + NAD+ ⇌ H+ + NADH + Pyruvate  (cytosol)

4. Fructose-bisphosphatase (FBP), EC 3.1.3.11
   D-Fructose 1,6-bisphosphate + H2O → D-Fructose 6-phosphate + Phosphate  (cytosol)
   Genes: WP_015856516.1

5. Glucose-6-phosphate isomerase (PGI), EC 5.3.1.9
   D-Glucose 6-phosphate ⇌ D-Fructose 6-phosphate  (cytosol)
   Genes: WP_012754556.1

6. Glycine-cleavage complex (GCCc), EC 1.8.1.4
   NAD+ + Dihydrolipolprotein → H+ + NADH + Lipoylprotein  (cytosol)

7. Phosphoglycerate mutase (PGM), EC 5.4.2.12
   D-Glycerate 2-phosphate ⇌ 3-Phospho-D-glycerate  (cytosol)
   Genes: WP_012754906.1 or WP_015856273.1

8. Phosphoglycerate kinase (PGK), EC 2.7.2.3
   3-Phospho-D-glycerate + ATP ⇌ 3-Phospho-D-glyceroyl phosphate + ADP  (cytosol)
   Genes: WP_015856964.1

9. Glyceraldehyde-3-phosphate dehydrogenase (GAPD), EC 1.2.1.59
   Glyceraldehyde 3-phosphate + NAD+ + Phosphate ⇌ 3-Phospho-D-glyceroyl phosphate + H+ + NADH  (cytosol)
   Genes: WP_015856965.1

10. Triose-phosphate isomerase (TPI), EC 5.3.1.1
   Dihydroxyacetone phosphate ⇌ Glyceraldehyde 3-phosphate  (cytosol)
   Genes: WP_012754992.1 or WP_015856964.1

11. Glycogen phosphorylase (GLCP)
   Glycogen + Phosphate → D-Glucose 1-phosphate  (cytosol)

12. Glucose-1-phosphate adenylyltransferase (GLGC), EC 2.7.7.27
   ATP + D-Glucose 1-phosphate + H+ → ADPglucose + Diphosphate  (cytosol)
   Genes: WP_026500196.1

13. Glycogen synthase (ADPGlc) (GLCS1), EC 2.4.1.21
   ADPglucose → ADP + Glycogen + H+  (cytosol)